guaiacol biosynthesis

Organism: Solanum lycopersicum
Source: TomatoCyc table of 20230103 (computationally predicted pathway/genome database)

Identifier: PWY18C3-23
Pathway class: Volatile Benzenoid Biosynthesis
Linked pathways: guaiacol -> phenylpropanoid volatiles glycoconjugation (tomato)
Expected taxonomic range: Eukaryota; Bacteria
Expected taxonomic range: Eukaryota; Bacteria
References: PMID 17717024, 19241574, 20456053, 22633806, 12644227, 19346240, 12952431, 20092321, 5012655, 7518088, 22103597, 24408651, 10482677, 3566281

Summary (from the reference record of this pathway):
Breeding programs for economical important crops have been mainly directed towards improving yield, shelf life, color and resistance against stress factors of biotic and abiotic nature [PMID 17717024].However, perfecting flavor has been proved to be much more difficult because of the large number of different compounds involved. For instance, the flavor of tomato is comprised of sugars, acids and more than 30 volatiles [PMID 19241574, 20456053, 22633806]. The volatile organic compound (VOC) guaiacol is one of the distinct aroma forming compounds which gives off an smoky bouquet [PMID 12644227] which has been labeled as a undesirable property for many fruits [PMID 19346240] (see also phenylpropanoid volatiles glycoconjugation (tomato) and for a summery superpathway of methylsalicylate metabolism). Nevertheless, guaiacol is contained in a number of processed food, for instance wine, coffee, tea and cocoa [PMID 10554288, 12952431, 20092321]. The methylation of catechol giving rise to guaiacol is catalyzed by a new class of O-methyltransferases characterized by its specificity for ortho-diphenolic substrates and inducibility by pathogens or elicitors [PMID 7518088]. It has been demonstrated in tomato species such as Solanum lycopersicum and Solanum pennellii that the catechol O-methyltransferase encoded by CTOMT1 exhibited a very high affinity towards catechol which was confirmed in both in vitro and in vivo experiments. Transgenic tomato plants which either overexpressed CTOMT1 or had the gene eliminated in knock-out plants showed a corresponding enhanced or significantly reduced production of guaiacol [PMID 22103597]. Tobacco (Nicotiana tabacum) contains three such ortho-diphenolic O-methyltransferases, i.e. OMT I, II, and III which have been shown to exhibit different substrate specificities. OMT I was shown to be involved in the lignin biosynthetic pathway whereas OMT II and III were pathogen-inducible [PMID 24408651] and shown to methylate catechol to form guaiacol [PMID 7518088]. OMT II and III are isoforms which appear to be encoded by the same gene but modified post-translationally which explains small molecular weight differences and digestibility by proteases [PMID 7518088]. The OMT gene encoding the catechol O-methyltransferase was identified through immuno-detection screening an expression library obtained from tobacco mosaic virus (TMV) infected Nicotiana tabacum leaves [PMID 7518088] with an purified antibody raised against OMT III [PMID 3566281]. A genomic DNA analysis of wild type tobacco species supports the notion that the catechol O-methyltransferase (OMT) from Nicotiana tabacum has been derived from predecessor genes in Nicotiana sylvestris and Nicotiana tomentosifromis [PMID 7518088]. Interestingly, the catechol O-methyltransferase encoded by OMT in Nicotiana tabacum also displayed a pronounced activity towards trans-caffeoyl-CoA forming feruloyl-CoA [PMID 10482677]. It has been reported previously that hydroxylated cinnamate derivatives are increasingly deposited into the cell wall as a barrier in response to pathogen attacks. These results would be in line with the reported enhanced expression of the gene following pathogenic infection or elicitor treatment [PMID 5012655, 24408651].

Reaction steps:
1. S-adenosyl-L-methionine + catechol => guaiacol + S-adenosyl-L-homocysteine + H+ (EC 2.1.1.6; RXN18C3-60)
   enzyme: catechol O-methyltransferase, encoded by CTOMT1

Genes (1): CTOMT1
